Glycolysis in Halopelagius inordinatus

Class: Carbohydrate degradation. Proteins placed by automatic annotation (unreviewed entries).

Sub-pathway: D-glyceraldehyde 3-phosphate and glycerone phosphate from D-glucose
Step 2 of 4: glucose-6-phosphate isomerase (EC 5.3.1.9). Genes: pgi (SAMN04488063_2537, A0A1I2T405)
  alpha-D-glucose 6-phosphate = beta-D-fructose 6-phosphate [RHEA:11816]

Sub-pathway: D-glyceraldehyde 3-phosphate from glycerone phosphate
Step 1 of 1: triose-phosphate isomerase (EC 5.3.1.1). Genes: tpiA (SAMN04488063_1430, A0A1I2P9S7)
  D-glyceraldehyde 3-phosphate = dihydroxyacetone phosphate [RHEA:18585]

Sub-pathway: pyruvate from D-glyceraldehyde 3-phosphate
Step 1 of 5: glyceraldehyde-3-phosphate dehydrogenase (phosphorylating) (EC 1.2.1.12); glyceraldehyde-3-phosphate dehydrogenase (NAD(P)(+)) (phosphorylating) (EC 1.2.1.59). Genes: gap (SAMN04488063_0573, A0A1I2MB83)
  D-glyceraldehyde 3-phosphate + phosphate + NAD(+) = (2R)-3-phospho-glyceroyl phosphate + NADH + H(+) [RHEA:10300]
  D-glyceraldehyde 3-phosphate + phosphate + NADP(+) = (2R)-3-phospho-glyceroyl phosphate + NADPH + H(+) [RHEA:10296]
Step 2 of 5: phosphoglycerate kinase (EC 2.7.2.3). Genes: pgk (SAMN04488063_0577, A0A1I2M6R4)
  (2R)-3-phosphoglycerate + ATP = (2R)-3-phospho-glyceroyl phosphate + ADP [RHEA:14801]
Step 3 of 5: phosphoglycerate mutase (2,3-diphosphoglycerate-dependent) (EC 5.4.2.11); phosphoglycerate mutase (2,3-diphosphoglycerate-independent) (EC 5.4.2.12). Genes: gpmI (SAMN04488063_2094, A0A1I2RXD5)
  (2R)-2-phosphoglycerate = (2R)-3-phosphoglycerate [RHEA:15901]
Step 4 of 5: phosphopyruvate hydratase (EC 4.2.1.11). Genes: eno (SAMN04488063_1840, A0A1I2R995)
  (2R)-2-phosphoglycerate = phosphoenolpyruvate + H2O [RHEA:10164]
Step 5 of 5: pyruvate kinase (EC 2.7.1.40). Genes: SAMN04488063_0872 (A0A1I2MUC6)
  pyruvate + ATP = phosphoenolpyruvate + ADP + H(+) [RHEA:18157]
